# Carbapenem biosynthesis - Acidovorax sp. JS42
KEGG pathway ajs00332
Organism: Acidovorax sp. JS42 (Prokaryotes > Bacteria > Betaproteobacteria > Acidovorax)
Genes are placed on KEGG's reference pathway by orthology. The organism may not use every step.
Class: Metabolism > Biosynthesis of other secondary metabolites

Carbapenems are broad-spectrum beta-lactam antibiotics, which are often considered as the antibiotics of last resort. A naturally occurring carbapenem, thienamycin, was first discovered in Streptomyces cattleya. This diagram shows how a simple carbapenem, carbapenem-3-carboxylate, is synthesized from malonyl-CoA and pyrroline-5-carboxylate. For structurally complex carbapenems, such as thienamycin, olivanic acid, epi-thienamycin and carbapenems of the OA-6129 group, uncertainty remains about the mechanism and timing for the inversion of the C-5 carbapenam bridgehead, the desaturation of the C-2/C-3 bond and the attachment of the C-2 and C-6 side chains.

## Reactions
* L-Glutamate => L-Glutamyl 5-phosphate. ATP + L-Glutamate <=> ADP + L-Glutamyl 5-phosphate (R00239, EC 2.7.2.11). Catalysed by glutamate 5-kinase: Ajs_0844.
* L-Glutamyl 5-phosphate => L-Glutamate 5-semialdehyde. L-Glutamate 5-semialdehyde + Orthophosphate + NADP+ <=> L-Glutamyl 5-phosphate + NADPH + H+ (R03313, EC 1.2.1.41). Catalysed by glutamate-5-semialdehyde dehydrogenase: Ajs_3913.
